# External stimuli response > pathogen > pattern-triggered immunity (PTI) network > fungal elicitor response > chitin receptor protein kinase (CEBiP)

Organism: Asparagus officinalis
Source: MapMan bin assignment (PLAZA 5.0)

Genes assigned to this bin (2):
- evm.TU.AsparagusV1_04.1432.V1.1
- evm.TU.AsparagusV1_Unassigned.746.V1.1

Identifier: 26.9.1.2.2
Parent bin: External stimuli response > pathogen > pattern-triggered immunity (PTI) network > fungal elicitor response
